Glycerophospholipid metabolism in Alteromonas confluentis

Class: Membrane lipid metabolism. Proteins placed by automatic annotation (unreviewed entries).

Member: glycerol-3-phosphate dehydrogenase [NAD(P)(+)] (EC 1.1.1.94); glycerol-3-phosphate dehydrogenase (NAD(+)) (EC 1.1.1.8). Genes: gpsA (BFC18_16905, A0A1E7Z874)
  sn-glycerol 3-phosphate + NAD(+) = dihydroxyacetone phosphate + NADH + H(+) [RHEA:11092]
  sn-glycerol 3-phosphate + NADP(+) = dihydroxyacetone phosphate + NADPH + H(+) [RHEA:11096]
